photorespiration

Organism: Citrullus lanatus subsp. vulgaris cv. Charleston Gray
Source: WatermelonCyc enzyme list, placed on PMN pathways by enzyme name (computationally predicted pathway/genome database)

Steps:
1. D-ribulose-1,5-bisphosphate + dioxygen => 2-phosphoglycolate + 3-phospho-D-glycerate + 2 H+ (EC 1.13.11; RXN-961)
   no enzyme is linked to this step in the database
2. H2O + 2-phosphoglycolate => glycolate + phosphate (EC 3.1.3.18; GPH-RXN)
   enzyme: phosphoglycolate phosphatase, encoded by CLCG01G021150, CLCG03G010570
3. glycolate + dioxygen => glyoxylate + hydrogen peroxide (EC 1.1.3.15; RXN-969)
   no enzyme is linked to this step in the database
4. glycine + hydroxypyruvate <=> glyoxylate + L-serine (EC 2.6.1.45; SERINE-GLYOXYLATE-AMINOTRANSFERASE-RXN)
   enzyme: serine-glyoxylate aminotransferase, encoded by CLCG02G022970, CLCG03G012880
5. H+ + hydroxypyruvate + NADH <=> D-glycerate + NAD+ (EC 1.1.1.29; GLYCERATE-DEHYDROGENASE-RXN)
   no enzyme is linked to this step in the database
6. D-glycerate + ATP => H+ + 3-phospho-D-glycerate + ADP (EC 2.7.1.31; GLY3KIN-RXN)
   enzyme: D-glycerate 3-kinase, encoded by CLCG09G002360
7. glycine + a tetrahydrofolate + NAD+ => a 5,10-methylenetetrahydrofolate + ammonium + CO2 + NADH (EC 1.4.1.27; GCVMULTI-RXN)
   enzyme: gcv system, encoded by CLCG01G009540
   follows step 4
8. L-glutamate + glyoxylate <=> 2-oxoglutarate + glycine (EC 2.6.1.4; GLYCINE-AMINOTRANSFERASE-RXN)
   enzyme: glycine transaminase, encoded by CLCG02G022970, CLCG08G017730, CLCG03G012880, CLCG05G025680
   follows step 3
9. glycine + a 5,10-methylenetetrahydrofolate + H2O <=> L-serine + a tetrahydrofolate (EC 2.1.2.1; GLYOHMETRANS-RXN)
   enzyme: 5,10-methylenetetrahydrofolate:glycine hydroxymethyltransferase, encoded by CLCG06G007960, CLCG11G015450, CLCG07G001670, CLCG07G009820, CLCG07G010870, CLCG01G018200, CLCG08G011840, CLCG05G009540
   follows step 7

Genes (16): CLCG01G021150, CLCG03G010570, CLCG02G022970, CLCG03G012880, CLCG09G002360, CLCG01G009540, CLCG08G017730, CLCG05G025680, CLCG06G007960, CLCG11G015450, CLCG07G001670, CLCG07G009820, CLCG07G010870, CLCG01G018200, CLCG08G011840, CLCG05G009540

Identifier: PWY-181
Synonyms: C2 photorespiratory carbon oxidation cycle; PCO cycle
Pathway class: Photosynthesis
Linked pathways: glycolate -> glycolate and glyoxylate degradation II; hydrogen peroxide -> superoxide radicals degradation; 3-phospho-D-glycerate -> Calvin-Benson-Bassham cycle; D-ribulose-1,5-bisphosphate -> Calvin-Benson-Bassham cycle
Evidence in the reference record: computational

Summary (from the reference record of this pathway):
General Information: Rubisco (ribulose bisphosphate carboxylase/oxygenase) is a bifunctional enzyme that catalyzes both the carboxylation and oxygenation of D-ribulose-1,5-bisphosphate (RuBP). The carboxylation process is generally known as CO2 fixation (Calvin-Benson-Bassham cycle) whereas the oxygenation process is known as photorespiration (this pathway). Oxygenation of RuBP leads to the production of one molecule of 3-phospho-D-glycerate and one of 2-phosphoglycolate. The two substrates (O2 and CO2) are competitive with regard to rubisco, so that an increase in CO2 concentration inhibits oxygenation and vice versa. Another important factor influencing the rate of oxygenation is temperature. Photorespiration is enhanced by high temperature. The reasons for this are twofold: (i) as temperatures increase the solubility of CO2 diminishes more rapidly than that of O2 and (ii) the specificity factor (Ω) of Rubisco (which represents a measure of the relative specificity of CO2 with O2) decreases with increasing temperatures between 7°C and 35°C. Under conditions of low CO2 and high O2 concentrations, RuBP is oxidized to 3-phosphoglycerate and 2-phosphoglycolate. The latter cannot be used in the Calvin-Benson-Bassham cycle and, instead, is salvaged in the photorespiration pathway. This salvage pathway involves three types of organelles: chloroplasts, peroxisomes and mitochondria. The main features of this pathway include: (i) the conversion of two-carbon molecule, 2-phosphoglycolate, into glycine; (ii) the decarboxylation of two glycines, which generates serine, CO2 and NH3; and (iii) the conversion of the three-carbon serine into 3-phosphoglycerate, which re-enters the CO2 fixation Calvin-Benson-Bassham cycle. The first step of the pathway involves the dephosphorylation of 2-phosphoglycolate, which not only recycles Pi within the chloroplast but also prevents accumulation of 2-phosphoglycolate, a potent inhibitor of triose-P isomerase (EC 5.3.1.1). In its dephosphorylated form glycolate is exported to the cytoplasm where it is oxidized in the peroxisomes to glyoxylate. The hydrogen peroxide generated during this step is detoxified by catalases (see superoxide radicals degradation; [PMID 15012254]) in the peroxisome. Glyoxylate is then converted into glycine by two different enzymes: serine:glyoxylate aminotransferase (EC 2.6.1.45) and glutamate:glyoxylate aminotransferase (EC 2.6.1.4). The actual desired outcome is the conversion of glyoxylate into hydroxypyruvate, which is the other products of serine:glyoxylate aminotransferase (glyoxylate + L-serine ↔ hydroxypyruvate + glycine). Glycine is in fact converted into serine in the mitochondrion by glycine decarboxylase where it is extremely abundant. Glycine decarboxylase has four different subunit (P, H, T and L), which catalyze the transfer of a methylene group from glycine to tetrahydropteroyl mono-L-glutamate with the concomitant release of NH3 and CO2, and production of NADH. [Note: NH3, which is an extremely valuable resource, is efficiently refixed by glutamine synthetase (EC 6.3.1.2) in the chloroplast. Moreover, the release of CO2 during the formation of serine decreases the overall efficiency of photosynthesis.] The methylene group is then transferred to another glycine molecule to form serine by a serine hydroxylmetyltransferase (EC 2.1.2.1). Back in the peroxisome, serine is used to convert glyoxylate into hydroxypyruvate via serine:glyoxylate aminotransferase (EC 2.6.1.45) as mentioned above. The last of the peroxisome steps consists in the reduction of hydroxypyruvate into D-glycerate by an NADH-dependent hydroxypyruvate reductase. Glycerate is then redirected to the chloroplast where it is phosphorylated to 3-phospho-D-glycerate and reenters the Calvin cycle. The outcome of photorespiration is loss of CO2 and energy in photosynthetic cells. The biological function of photorespiration is not clear. One possibility is that photorespiration is necessary under conditions of high light intensity and low CO2 concentration (i.e. when stomata is closed under water stress) to dissipate excess ATP and reducing power from the photosynthesis light reactions, thus to prevent damage to the photosynthetic apparatus.
